Gluconeogenesis in Pseudomethylobacillus aquaticus

Class: Carbohydrate biosynthesis. Proteins placed by automatic annotation (unreviewed entries).

Member: pyruvate, water dikinase (EC 2.7.9.2). Genes: ED236_02485 (A0A3N0V6N2)
  pyruvate + ATP + H2O = phosphoenolpyruvate + AMP + phosphate + 2 H(+) [RHEA:11364]
Member: glucose-6-phosphate isomerase (EC 5.3.1.9). Genes: pgi (ED236_01940, A0A3N0V6L2)
  alpha-D-glucose 6-phosphate = beta-D-fructose 6-phosphate [RHEA:11816]
Member: triose-phosphate isomerase (EC 5.3.1.1). Genes: tpiA (ED236_07090, A0A3N0V0X1)
  D-glyceraldehyde 3-phosphate = dihydroxyacetone phosphate [RHEA:18585]
